Propanoate metabolism - Desulfobulbus propionicus
KEGG pathway dpr00640
Organism: Desulfobulbus propionicus (Prokaryotes > Bacteria > Thermodesulfobacteriota > Desulfobulbus)
Projected from a reference pathway through KEGG orthologs, so not all of it need apply to this organism.
Class: Metabolism > Carbohydrate metabolism

## Propanoyl-CoA metabolism, propanoyl-CoA => succinyl-CoA (module M00741, complete in this genome)
Step 1: Propanoyl-CoA => (S)-Methylmalonyl-CoA. ATP + Propanoyl-CoA + HCO3- <=> ADP + Orthophosphate + (S)-Methylmalonyl-CoA (R01859, EC 6.4.1.3). Catalysed by propionyl-CoA carboxylase alpha subunit: Despr_2883; propionyl-CoA carboxylase beta subunit: Despr_2882.
Step 2: (S)-Methylmalonyl-CoA <=> (R)-Methylmalonyl-CoA. (R)-Methylmalonyl-CoA <=> (S)-Methylmalonyl-CoA (R02765, EC 5.1.99.1). Catalysed by methylmalonyl-CoA/ethylmalonyl-CoA epimerase: Despr_1913.
Step 3: (R)-Methylmalonyl-CoA <=> Succinyl-CoA (R00833, EC 5.4.99.2). Catalysed by methylmalonyl-CoA mutase: Despr_1914, Despr_3085, Despr_3086.

## Further reactions
  Propanoyl-CoA <=> Propenoyl-CoA. Electron-transferring flavoprotein + Propanoyl-CoA <=> Reduced electron-transferring flavoprotein + Propenoyl-CoA (R04432, EC 1.3.8.1). Catalysed by butyryl-CoA dehydrogenase: Despr_0736, Despr_1719.
  Oxaloacetate + Propanoyl-CoA <=> 2-Methylcitrate. 2-Methylcitrate + CoA <=> Propanoyl-CoA + Oxaloacetate + H2O (R00931, EC 2.3.3.5). Catalysed by 2-methylcitrate synthase: Despr_0281, Despr_1504.
  (Z)-But-2-ene-1,2,3-tricarboxylate <=> (2S,3R)-3-Hydroxybutane-1,2,3-tricarboxylate. (2S,3R)-3-Hydroxybutane-1,2,3-tricarboxylate <=> (Z)-But-2-ene-1,2,3-tricarboxylate + H2O (R04425, EC 4.2.1.99). Catalysed by aconitate hydratase 2 / 2-methylisocitrate dehydratase: Despr_0287; aconitate hydratase A / 2-methylisocitrate dehydratase: Despr_3244.
  Propanoyl-CoA <=> Propionyladenylate. Propionyladenylate + CoA <=> AMP + Propanoyl-CoA (R00926, EC 6.2.1.1). Catalysed by acetyl-CoA synthetase: Despr_1502.
  Propionyladenylate <=> Propanoate. ATP + Propanoate <=> Diphosphate + Propionyladenylate (R01354, EC 6.2.1.1). Catalysed by acetyl-CoA synthetase: Despr_1502.
  Propanoate <=> Propanoyl-CoA. ATP + Propanoate + CoA <=> ADP + Orthophosphate + Propanoyl-CoA (R00920, EC 6.2.1.13). Catalysed by acetate---CoA ligase (ADP-forming): Despr_2267.
  Propanoyl phosphate <=> Propanoyl-CoA. Propanoyl-CoA + Orthophosphate <=> Propanoyl phosphate + CoA (R00921, EC 2.3.1.8). Catalysed by phosphate acetyltransferase: Despr_0381, Despr_0434.
  Enzyme N6-(dihydrolipoyl)lysine => Enzyme N6-(lipoyl)lysine. Enzyme N6-(dihydrolipoyl)lysine + NAD+ <=> Enzyme N6-(lipoyl)lysine + NADH + H+ (R07618, EC 1.8.1.4). Catalysed by dihydrolipoyl dehydrogenase: Despr_2995.
  Propanoate <=> Propanoyl phosphate. ATP + Propanoate <=> ADP + Propanoyl phosphate (R01353, EC 2.7.2.1). Catalysed by acetate kinase: Despr_0380.
  Propenoyl-CoA => Propanoyl-CoA. Propanoyl-CoA + NADP+ <=> Propenoyl-CoA + NADPH + H+ (R00919, EC 1.3.1.-). Catalysed by acrylyl-CoA reductase (NADPH): Despr_2033, Despr_2944.
  Succinate <=> Succinyl-CoA. ATP + Succinate + CoA <=> ADP + Orthophosphate + Succinyl-CoA (R00405, EC 6.2.1.5). Catalysed by succinyl-CoA synthetase alpha subunit: Despr_2363; succinyl-CoA synthetase beta subunit: Despr_2364.
  Methylglyoxal => Hydroxyacetone. Methylglyoxal + NADPH + H+ <=> Hydroxyacetone + NADP+ (R02528, EC 1.1.1.-). Catalysed by NADP-dependent alcohol dehydrogenase: Despr_1176.

## Other genes on the map
  Despr_2672: acetyl-coenzyme

## Modules complete in this genome
  Propanoyl-CoA metabolism, propanoyl-CoA => succinyl-CoA (M00741)
